Organism: Otolemur garnettii. Proteins placed by automatic annotation (unreviewed entries).

Sub-pathway: FAD from FMN
Step 1 of 1: FAD synthase (EC 2.7.7.2). Genes: ENSOGAG00000006386.2 (H0WU31)
  FMN + ATP + H(+) = FAD + diphosphate [RHEA:17237]

Pathway: FAD biosynthesis (cofactor biosynthesis) in Otolemur garnettii.
